Organism: Mus musculus
Source: Rat Genome Database disease ontology annotations
Evidence codes: ISO sequence orthology

Genes annotated directly (2):
- Pycr1 (pyrroline-5-carboxylate reductase 1): ISO from ClinVar PMID:19648921
- Polr3a (polymerase (RNA) III (DNA directed) polypeptide A): ISO from OMIM; ISO from ClinVar PMID:16199547

Disease: Wiedemann-Rautenstrauch syndrome
A progeroid syndrome that is characterized by intrauterine growth retardation, failure to thrive, short stature, a progeroid appearance, hypotonia, and variable mental impairment and that has material basis in compound heterozygous mutation in the POLR3A gene on chromosome 10q22.
Identifier: DOID:0081333
Synonyms: neonatal progeroid syndrome; neonatal pseudo-hydrocephalic progeroid syndrome; WDRTS; WIEDEMANN-RAUTENSTRAUCH-LIKE PROGEROID SYNDROME
Parent terms: is a autosomal recessive disease; is a progeroid syndrome; is a progeria; is a Fetal Growth Retardation
